A KEGG organism pathway
Organism: Centruroides vittatus (striped bark scorpion) (Eukaryotes > Animals > other Arthropods > Chelicerates)
Derived from the reference map by orthology, which does not show that the pathway is active here.
Only part of this genome's gene assignments is listed here.

## Genes
136981380: glycoprotein 6-alpha-L-fucosyltransferase [K00717; EC 2.4.1.68]
FucT6 (136990495): glycoprotein 6-alpha-L-fucosyltransferase [K00717; EC 2.4.1.68]
136972979: beta-1,4-galactosyltransferase 1 [K07966; EC 2.4.1.22, 2.4.1.90, 2.4.1.38, 2.4.1.-]

The pathway described above: Glycosaminoglycan biosynthesis - keratan sulfate - Centruroides vittatus (striped bark scorpion)
KEGG pathway cvs00533
Class: Metabolism > Glycan biosynthesis and metabolism
